Pathway: Peroxisome - Xanthomonas rydalmerensis
KEGG pathway xry04146
Organism: Xanthomonas rydalmerensis (Prokaryotes > Bacteria > other Gammaproteobacteria > Xanthomonas)
Genes are placed on KEGG's reference pathway by orthology. The organism may not use every step.
Only part of this genome's gene assignments is listed here.
Class: Cellular Processes > Transport and catabolism

## Genes
QN244_11125: long-chain fatty acid--CoA ligase [K01897; EC 6.2.1.3]
nudC (QN244_19735): NAD+ diphosphatase [K03426; EC 3.6.1.22]
katB (QN244_01810): catalase KatB [K03781; EC 1.11.1.6]
